Isoleucine, leucine, valine biosynthesis in Rhodobaca barguzinensis alga05

Genome GCF_001870665.2 (Alphaproteobacteria); 11 of 11 orthologous groups present.

- IlvA, Threonine deaminase (COG1171; EC 4.3.1.19): BG454_RS04910 (WP_168800331.1, 321 aa), BG454_RS06015 (WP_071479088.1, 415 aa), BG454_RS15035 (WP_100319188.1, 323 aa)
- IlvB, Acetolactate synthase large subunit (COG0028; EC 2.2.1.6): BG454_RS02285 (WP_071479867.1, 598 aa), BG454_RS04165 (WP_071479380.1, 584 aa), BG454_RS06105 (WP_071479029.1, 551 aa), BG454_RS06890 (WP_071480144.1, 591 aa), BG454_RS07625 (WP_071480266.1, 565 aa), BG454_RS16615 (WP_232727313.1, 549 aa)
- IlvH, Acetolactate synthase small subunit (COG0440; EC 2.2.1.6): BG454_RS04160 (WP_071479197.1, 186 aa)
- IlvC, Ketol-acid reductoisomerase (COG0059; EC 1.1.1.86): BG454_RS14610 (WP_071481369.1, 340 aa)
- IlvD, Dihydroxyacid dehydratase (COG0129; EC 4.2.1.9): BG454_RS02040 (WP_100319068.1, 613 aa), BG454_RS09255 (WP_071482056.1, 601 aa), BG454_RS16895 (WP_071481722.1, 573 aa)
- LeuA, Isopropylmalate synthase (COG0119; EC 2.3.3.13): BG454_RS02270 (WP_071479870.1, 306 aa), BG454_RS10090 (WP_071480644.1, 542 aa), BG454_RS11365 (WP_071480849.1, 285 aa), BG454_RS11965 (WP_071480948.1, 521 aa), BG454_RS18135 (WP_071482371.1, 534 aa)
- LeuC, 3-isopropylmalate dehydratase large subunit (COG0065; EC 4.2.1.33): BG454_RS00050 (WP_100319036.1, 472 aa)
- LeuD, 3-isopropylmalate dehydratase small subunit (COG0066; EC 4.2.1.33): BG454_RS00045 (WP_071479523.1, 201 aa)
- IlvE, Branched-chain amino acid aminotransferase (COG0115; EC 2.6.1.42): BG454_RS01345 (WP_071480013.1, 214 aa), BG454_RS02035 (WP_071479905.1, 287 aa), BG454_RS02695 (WP_071479798.1, 289 aa), BG454_RS08870 (WP_071480463.1, 287 aa)
- AspB, Alanine aminotransferase (COG0436; EC 2.6.1.2): BG454_RS01875 (WP_071479929.1, 392 aa), BG454_RS13770 (WP_071481240.1, 400 aa)
- TyrB, Aromatic amino acid transferase (COG1448; EC 2.6.1.57): BG454_RS14290 (WP_071481314.1, 393 aa)
